Pathway: Galactose metabolism - Bifidobacterium subtile
KEGG pathway bsue00052
Organism: Bifidobacterium subtile (Prokaryotes > Bacteria > Actinomycetota > Bifidobacterium)
The steps and any description are KEGG's general ones. This genome's genes are matched to them by orthology.
Class: Metabolism > Carbohydrate metabolism

## Galactose degradation, Leloir pathway, galactose => alpha-D-glucose-1P (module M00632, complete in this genome)
(1) D-Galactose <=> alpha-D-Galactose (R10619, EC 5.1.3.3). Catalysed by aldose 1-epimerase: BS3272_02495.
(2) alpha-D-Galactose => alpha-D-Galactose 1-phosphate. ATP + alpha-D-Galactose <=> ADP + alpha-D-Galactose 1-phosphate (R01092, EC 2.7.1.6). Catalysed by galactokinase: galK (BS3272_07710).
(3) alpha-D-Galactose 1-phosphate + UDP-glucose <=> UDP-alpha-D-galactose + D-Glucose 1-phosphate. UDP-glucose + alpha-D-Galactose 1-phosphate <=> D-Glucose 1-phosphate + UDP-alpha-D-galactose (R00955, EC 2.7.7.12). Catalysed by UDPglucose--hexose-1-phosphate uridylyltransferase: galT (BS3272_07720).
(4) UDP-alpha-D-galactose <=> UDP-glucose. UDP-glucose <=> UDP-alpha-D-galactose (R00291, EC 5.1.3.2). Catalysed by UDP-glucose 4-epimerase: galE (BS3272_08075).

## Further reactions
  UDP-alpha-D-galactose <=> UDP-alpha-D-galactofuranose (R00505, EC 5.4.99.9). Catalysed by UDP-galactopyranose mutase: glf (BS3272_08915).
  alpha-D-Galactosyl-(1->3)-1D-myo-inositol <=> D-Galactose + myo-Inositol. alpha-D-Galactosyl-(1->3)-1D-myo-inositol + H2O <=> myo-Inositol + D-Galactose (R01194, EC 3.2.1.22). Catalysed by alpha-galactosidase: BS3272_10600.
  Raffinose => Sucrose. Raffinose + H2O <=> D-Galactose + Sucrose (R01103, EC 3.2.1.22). Catalysed by alpha-galactosidase: BS3272_10600.
  Sucrose => D-Glucose + D-Fructose. Sucrose + H2O <=> D-Fructose + D-Glucose (R00801, EC 3.2.1.10, 3.2.1.20, 3.2.1.26). Catalysed by oligo-1,6-glucosidase: BS3272_04520; alpha-glucosidase: BS3272_10350, BS3272_10500; beta-fructofuranosidase: BS3272_03115.
  Raffinose => Melibiose. Raffinose + H2O <=> Melibiose + D-Fructose (R02410, EC 3.2.1.26). Catalysed by beta-fructofuranosidase: BS3272_03115.
  Melibiose => D-Galactose + D-Glucose. Melibiose + H2O <=> D-Galactose + D-Glucose (R01101, EC 3.2.1.22). Catalysed by alpha-galactosidase: BS3272_10600.
  Stachyose => D-Galactose + Raffinose. Stachyose + H2O <=> Raffinose + D-Galactose (R03634, EC 3.2.1.22). Catalysed by alpha-galactosidase: BS3272_10600.
  Stachyose => D-Gal alpha 1->6D-Gal alpha 1->6D-Glucose. Stachyose + H2O <=> D-Gal alpha 1->6D-Gal alpha 1->6D-Glucose + D-Fructose (R03635, EC 3.2.1.26). Catalysed by beta-fructofuranosidase: BS3272_03115.
  D-Gal alpha 1->6D-Gal alpha 1->6D-Glucose => Melibiose + D-Galactose. D-Gal alpha 1->6D-Gal alpha 1->6D-Glucose + H2O <=> D-Galactose + Melibiose (R05549, EC 3.2.1.22). Catalysed by alpha-galactosidase: BS3272_10600.
  D-Glucose 1-phosphate <=> UDP-glucose. UTP + D-Glucose 1-phosphate <=> Diphosphate + UDP-glucose (R00289, EC 2.7.7.9). Catalysed by UTP--glucose-1-phosphate uridylyltransferase: BS3272_04845.
  D-Glucose 1-phosphate <=> alpha-D-Glucose 6-phosphate (R00959, EC 5.4.2.2). Catalysed by phosphoglucomutase: BS3272_08395.
  3-beta-D-Galactosyl-sn-glycerol <=> Glycerol + D-Galactose. 3-beta-D-Galactosyl-sn-glycerol + H2O <=> D-Galactose + Glycerol (R01104, EC 3.2.1.22). Catalysed by alpha-galactosidase: BS3272_10600.
  Epimelibiose <=> D-Mannose + D-Galactose. Epimelibiose + H2O <=> D-Mannose + D-Galactose (R01329, EC 3.2.1.22). Catalysed by alpha-galactosidase: BS3272_10600.
  Melibiitol <=> D-Sorbitol + D-Galactose. Melibiitol + H2O <=> D-Sorbitol + D-Galactose (R02926, EC 3.2.1.22). Catalysed by alpha-galactosidase: BS3272_10600.

## Modules complete in this genome
  Galactose degradation, Leloir pathway, galactose => alpha-D-glucose-1P (M00632)
  UDP-Gal biosynthesis, Gal => UDP-Gal (M00554)
  UDP-Galf biosynthesis, UDP-Glc => UDP-Galf (M01004)
